Organism: Secale cereale
Source: MapMan bin assignment (PLAZA 5.0)

Genes assigned to this bin (3):
- GWHGASIY023663
- GWHGASIY023665
- GWHGASIY023668

MapMan bin: Multi-process regulation > Rop-GTPase regulatory system > GTPase interactive protein kinase (NCRK)
Identifier: 27.4.6
Parent bin: Multi-process regulation > Rop-GTPase regulatory system
